# Photosynthesis > photophosphorylation > photosystem II > PS-II complex > oxygen-evolving center (OEC) extrinsic components > component OEC23/PsbP

Organism: Eucalyptus grandis
Source: MapMan bin assignment (PLAZA 5.0)

Genes assigned to this bin (1):
- LOC104442364 (oxygen-evolving enhancer protein 2, chloroplastic)

Identifier: 1.1.1.2.2.2
Parent bin: Photosynthesis > photophosphorylation > photosystem II > PS-II complex > oxygen-evolving center (OEC) extrinsic components
